Fatty acid degradation - Sphingobium phenoxybenzoativorans
KEGG pathway spph00071
Organism: Sphingobium phenoxybenzoativorans (Prokaryotes > Bacteria > Alphaproteobacteria > Sphingobium)
The steps and any description are KEGG's general ones. This genome's genes are matched to them by orthology.
Only part of this genome's gene assignments is listed here.
Class: Metabolism > Lipid metabolism

[beta-Oxidation (module M00087, complete in this genome)]
1. Palmitoyl-CoA => trans-Hexadec-2-enoyl-CoA. Palmitoyl-CoA + FAD <=> trans-Hexadec-2-enoyl-CoA + FADH2 (R01279, EC 1.3.8.7). Catalysed by acyl-CoA dehydrogenase: KFK14_03555, KFK14_04565, KFK14_04850, KFK14_05305, KFK14_05390, KFK14_23020.
2. trans-Hexadec-2-enoyl-CoA <=> (S)-3-Hydroxyhexadecanoyl-CoA. (S)-3-Hydroxyhexadecanoyl-CoA <=> trans-Hexadec-2-enoyl-CoA + H2O (R04738, EC 4.2.1.17). Catalysed by enoyl-CoA hydratase: KFK14_05635, KFK14_08350, KFK14_23795; 3-hydroxyacyl-CoA dehydrogenase / enoyl-CoA hydratase / 3-hydroxybutyryl-CoA epimerase: KFK14_16130.
3. (S)-3-Hydroxyhexadecanoyl-CoA <=> 3-Oxopalmitoyl-CoA. (S)-3-Hydroxyhexadecanoyl-CoA + NAD+ <=> 3-Oxopalmitoyl-CoA + NADH + H+ (R04737, EC 1.1.1.35). Catalysed by 3-hydroxyacyl-CoA dehydrogenase / enoyl-CoA hydratase / 3-hydroxybutyryl-CoA epimerase: KFK14_16130.
4. 3-Oxopalmitoyl-CoA <=> Tetradecanoyl-CoA + Acetyl-CoA. Tetradecanoyl-CoA + Acetyl-CoA <=> CoA + 3-Oxopalmitoyl-CoA (R03991, EC 2.3.1.16). Catalysed by acetyl-CoA acyltransferase: KFK14_05630, KFK14_10735.
5. Tetradecanoyl-CoA => trans-Tetradec-2-enoyl-CoA. Tetradecanoyl-CoA + FAD <=> trans-Tetradec-2-enoyl-CoA + FADH2 (R03990, EC 1.3.8.7). Catalysed by acyl-CoA dehydrogenase: KFK14_03555, KFK14_04565, KFK14_04850, KFK14_05305, KFK14_05390, KFK14_23020.
6. trans-Tetradec-2-enoyl-CoA <=> (S)-3-Hydroxytetradecanoyl-CoA. (S)-3-Hydroxytetradecanoyl-CoA <=> trans-Tetradec-2-enoyl-CoA + H2O (R04740, EC 4.2.1.17). Catalysed by enoyl-CoA hydratase: KFK14_05635, KFK14_08350, KFK14_23795; 3-hydroxyacyl-CoA dehydrogenase / enoyl-CoA hydratase / 3-hydroxybutyryl-CoA epimerase: KFK14_16130.
7. (S)-3-Hydroxytetradecanoyl-CoA <=> 3-Oxotetradecanoyl-CoA. (S)-3-Hydroxytetradecanoyl-CoA + NAD+ <=> 3-Oxotetradecanoyl-CoA + NADH (R04739, EC 1.1.1.35). Catalysed by 3-hydroxyacyl-CoA dehydrogenase / enoyl-CoA hydratase / 3-hydroxybutyryl-CoA epimerase: KFK14_16130.
8. 3-Oxotetradecanoyl-CoA <=> Lauroyl-CoA + Acetyl-CoA. Lauroyl-CoA + Acetyl-CoA <=> CoA + 3-Oxotetradecanoyl-CoA (R03858, EC 2.3.1.16). Catalysed by acetyl-CoA acyltransferase: KFK14_05630, KFK14_10735.
9. Lauroyl-CoA => 2-trans-Dodecenoyl-CoA. Lauroyl-CoA + FAD <=> 2-trans-Dodecenoyl-CoA + FADH2 (R03857, EC 1.3.8.7). Catalysed by acyl-CoA dehydrogenase: KFK14_03555, KFK14_04565, KFK14_04850, KFK14_05305, KFK14_05390, KFK14_23020.
10. 2-trans-Dodecenoyl-CoA <=> (S)-3-Hydroxydodecanoyl-CoA. (S)-3-Hydroxydodecanoyl-CoA <=> 2-trans-Dodecenoyl-CoA + H2O (R04170, EC 4.2.1.17). Catalysed by enoyl-CoA hydratase: KFK14_05635, KFK14_08350, KFK14_23795; 3-hydroxyacyl-CoA dehydrogenase / enoyl-CoA hydratase / 3-hydroxybutyryl-CoA epimerase: KFK14_16130.
11. (S)-3-Hydroxydodecanoyl-CoA <=> 3-Oxododecanoyl-CoA. (S)-3-Hydroxydodecanoyl-CoA + NAD+ <=> 3-Oxododecanoyl-CoA + NADH + H+ (R04741, EC 1.1.1.35). Catalysed by 3-hydroxyacyl-CoA dehydrogenase / enoyl-CoA hydratase / 3-hydroxybutyryl-CoA epimerase: KFK14_16130.
12. 3-Oxododecanoyl-CoA <=> Decanoyl-CoA + Acetyl-CoA. Decanoyl-CoA + Acetyl-CoA <=> CoA + 3-Oxododecanoyl-CoA (R04742, EC 2.3.1.16). Catalysed by acetyl-CoA acyltransferase: KFK14_05630, KFK14_10735.
13. Decanoyl-CoA => trans-Dec-2-enoyl-CoA. Decanoyl-CoA + FAD <=> trans-Dec-2-enoyl-CoA + FADH2 (R04754, EC 1.3.8.7). Catalysed by acyl-CoA dehydrogenase: KFK14_03555, KFK14_04565, KFK14_04850, KFK14_05305, KFK14_05390, KFK14_23020.
14. trans-Dec-2-enoyl-CoA <=> (S)-Hydroxydecanoyl-CoA. (S)-Hydroxydecanoyl-CoA <=> trans-Dec-2-enoyl-CoA + H2O (R04744, EC 4.2.1.17). Catalysed by enoyl-CoA hydratase: KFK14_05635, KFK14_08350, KFK14_23795; 3-hydroxyacyl-CoA dehydrogenase / enoyl-CoA hydratase / 3-hydroxybutyryl-CoA epimerase: KFK14_16130.
15. (S)-Hydroxydecanoyl-CoA <=> 3-Oxodecanoyl-CoA. Reaction R04743.
16. 3-Oxodecanoyl-CoA <=> Octanoyl-CoA + Acetyl-CoA. Octanoyl-CoA + Acetyl-CoA <=> CoA + 3-Oxodecanoyl-CoA (R03778, EC 2.3.1.16). Catalysed by acetyl-CoA acyltransferase: KFK14_05630, KFK14_10735.
17. Octanoyl-CoA => trans-Oct-2-enoyl-CoA. Octanoyl-CoA + FAD <=> trans-Oct-2-enoyl-CoA + FADH2 (R03777, EC 1.3.8.7). Catalysed by acyl-CoA dehydrogenase: KFK14_03555, KFK14_04565, KFK14_04850, KFK14_05305, KFK14_05390, KFK14_23020.
18. trans-Oct-2-enoyl-CoA <=> (S)-3-Hydroxyoctanoyl-CoA. (S)-3-Hydroxyoctanoyl-CoA <=> trans-Oct-2-enoyl-CoA + H2O (R04746, EC 4.2.1.17). Catalysed by enoyl-CoA hydratase: KFK14_05635, KFK14_08350, KFK14_23795; 3-hydroxyacyl-CoA dehydrogenase / enoyl-CoA hydratase / 3-hydroxybutyryl-CoA epimerase: KFK14_16130.
19. (S)-3-Hydroxyoctanoyl-CoA <=> 3-Oxooctanoyl-CoA. (S)-3-Hydroxyoctanoyl-CoA + NAD+ <=> 3-Oxooctanoyl-CoA + NADH + H+ (R04745, EC 1.1.1.35). Catalysed by 3-hydroxyacyl-CoA dehydrogenase / enoyl-CoA hydratase / 3-hydroxybutyryl-CoA epimerase: KFK14_16130.
20. 3-Oxooctanoyl-CoA <=> Hexanoyl-CoA + Acetyl-CoA. Hexanoyl-CoA + Acetyl-CoA <=> CoA + 3-Oxooctanoyl-CoA (R04747, EC 2.3.1.16). Catalysed by acetyl-CoA acyltransferase: KFK14_05630, KFK14_10735.
21. Hexanoyl-CoA => trans-Hex-2-enoyl-CoA. Hexanoyl-CoA + FAD <=> trans-Hex-2-enoyl-CoA + FADH2 (R04751, EC 1.3.8.1, 1.3.8.7). Catalysed by butyryl-CoA dehydrogenase: KFK14_08225; acyl-CoA dehydrogenase: KFK14_03555, KFK14_04565, KFK14_04850, KFK14_05305, KFK14_05390, KFK14_23020.
22. trans-Hex-2-enoyl-CoA <=> (S)-Hydroxyhexanoyl-CoA. (S)-Hydroxyhexanoyl-CoA <=> trans-Hex-2-enoyl-CoA + H2O (R04749, EC 4.2.1.17). Catalysed by enoyl-CoA hydratase: KFK14_05635, KFK14_08350, KFK14_23795; 3-hydroxyacyl-CoA dehydrogenase / enoyl-CoA hydratase / 3-hydroxybutyryl-CoA epimerase: KFK14_16130.
23. (S)-Hydroxyhexanoyl-CoA <=> 3-Oxohexanoyl-CoA. (S)-Hydroxyhexanoyl-CoA + NAD+ <=> 3-Oxohexanoyl-CoA + NADH + H+ (R04748, EC 1.1.1.35). Catalysed by 3-hydroxyacyl-CoA dehydrogenase / enoyl-CoA hydratase / 3-hydroxybutyryl-CoA epimerase: KFK14_16130.
24. 3-Oxohexanoyl-CoA <=> Butanoyl-CoA + Acetyl-CoA. Acetyl-CoA + Butanoyl-CoA <=> CoA + 3-Oxohexanoyl-CoA (R01177, EC 2.3.1.16, 2.3.1.9). Catalysed by acetyl-CoA C-acetyltransferase: KFK14_03540, KFK14_04740, KFK14_04795, KFK14_05405, KFK14_05630, KFK14_07610, KFK14_10735, KFK14_11000, KFK14_12290, KFK14_16125, bktB (KFK14_17995), bktB (KFK14_20860), KFK14_21520, KFK14_22190, KFK14_23105, KFK14_23120.
25. Butanoyl-CoA => Crotonoyl-CoA. Butanoyl-CoA + FAD <=> FADH2 + Crotonoyl-CoA (R01175, EC 1.3.8.1, 1.3.8.7). Catalysed by butyryl-CoA dehydrogenase: KFK14_08225; acyl-CoA dehydrogenase: KFK14_03555, KFK14_04565, KFK14_04850, KFK14_05305, KFK14_05390, KFK14_23020.
26. Crotonoyl-CoA <=> (S)-3-Hydroxybutanoyl-CoA. (S)-3-Hydroxybutanoyl-CoA <=> Crotonoyl-CoA + H2O (R03026, EC 4.2.1.17). Catalysed by enoyl-CoA hydratase: KFK14_05635, KFK14_08350, KFK14_23795; 3-hydroxyacyl-CoA dehydrogenase / enoyl-CoA hydratase / 3-hydroxybutyryl-CoA epimerase: KFK14_16130.
27. (S)-3-Hydroxybutanoyl-CoA <=> Acetoacetyl-CoA. (S)-3-Hydroxybutanoyl-CoA + NAD+ <=> Acetoacetyl-CoA + NADH + H+ (R01975, EC 1.1.1.35). Catalysed by 3-hydroxyacyl-CoA dehydrogenase / enoyl-CoA hydratase / 3-hydroxybutyryl-CoA epimerase: KFK14_16130.
28. Acetoacetyl-CoA <=> Acetyl-CoA. 2 Acetyl-CoA <=> CoA + Acetoacetyl-CoA (R00238, EC 2.3.1.16, 2.3.1.9). Catalysed by acetyl-CoA C-acetyltransferase: KFK14_03540, KFK14_04740, KFK14_04795, KFK14_05405, KFK14_05630, KFK14_07610, KFK14_10735, KFK14_11000, KFK14_12290, KFK14_16125, bktB, KFK14_21520, KFK14_22190, KFK14_23105, KFK14_23120.

[Further reactions]
* Hexadecanoic acid <=> Palmitoyl-CoA. ATP + Hexadecanoic acid + CoA <=> AMP + Palmitoyl-CoA + Diphosphate (R01280, EC 6.2.1.3). Catalysed by long-chain-fatty-acid---CoA ligase: KFK14_02205, KFK14_05620, KFK14_08295, KFK14_22810, KFK14_23535.
* (S)-3-Hydroxybutanoyl-CoA <=> (R)-3-Hydroxybutanoyl-CoA (R03276, EC 5.1.2.3). Catalysed by 3-hydroxyacyl-CoA dehydrogenase / enoyl-CoA hydratase / 3-hydroxybutyryl-CoA epimerase: KFK14_16130.
* Primary alcohol <=> Aldehyde. Primary alcohol + NAD+ <=> Aldehyde + NADH + H+ (R00623, EC 1.1.1.1). Catalysed by S-(hydroxymethyl)glutathione dehydrogenase / alcohol dehydrogenase: KFK14_20205; alcohol dehydrogenase, propanol-preferring: KFK14_20970.
* Aldehyde <=> Fatty acid. Aldehyde + NAD+ + H2O <=> Fatty acid + NADH + H+ (R00631, EC 1.2.1.3). Catalysed by aldehyde dehydrogenase (NAD+): KFK14_04675, KFK14_18895.
* Oxidized rubredoxin => Reduced rubredoxin. 2 Reduced rubredoxin + NAD+ + H+ <=> 2 Oxidized rubredoxin + NADH (R02000, EC 1.18.1.3). Catalysed by 3-phenylpropionate/trans-cinnamate dioxygenase ferredoxin reductase component: KFK14_09055, KFK14_21875.

[Modules complete in this genome]
* beta-Oxidation, acyl-CoA synthesis (M00086)
* beta-Oxidation (M00087)
